MapMan bin: RNA processing > RNA 3'-end processing > mRNA polyadenylation > Cleavage Factor II (CF-IIm) complex > component Clp1
Species: Prasinoderma coloniale
Database: MapMan bin assignment (PLAZA 5.0)
Identifier: 16.3.1.5.1
Parent bin: RNA processing > RNA 3'-end processing > mRNA polyadenylation > Cleavage Factor II (CF-IIm) complex

Genes assigned to this bin (1):
- PRCOL_00003252
